Organism: Nocardia mangyaensis. Proteins placed by automatic annotation (unreviewed entries).

Sub-pathway: 1,4-dihydroxy-2-naphthoate from chorismate
Step 2 of 7: 2-succinyl-5-enolpyruvyl-6-hydroxy-3-cyclohexene-1-carboxylic-acid synthase (EC 2.2.1.9). Genes: menD (BOX37_29400, A0A1J0VZ39)
  isochorismate + 2-oxoglutarate + H(+) = 5-enolpyruvoyl-6-hydroxy-2-succinyl-cyclohex-3-ene-1-carboxylate + CO2 [RHEA:25593]
Step 4 of 7: o-succinylbenzoate synthase (EC 4.2.1.113). Genes: menC (BOX37_31805, A0A1J0W0J3)
  (1R,6R)-6-hydroxy-2-succinyl-cyclohexa-2,4-diene-1-carboxylate = 2-succinylbenzoate + H2O [RHEA:10196]
Step 6 of 7: 1,4-dihydroxy-2-naphthoyl-CoA synthase (EC 4.1.3.36). Genes: menB (BOX37_29415, A0A1J0W3H8)
  2-succinylbenzoyl-CoA + H(+) = 1,4-dihydroxy-2-naphthoyl-CoA + H2O [RHEA:26562]

Pathway: 1,4-dihydroxy-2-naphthoate biosynthesis (quinol/quinone metabolism) in Nocardia mangyaensis.
